Glycerolipid metabolism - Macrococcus epidermidis
KEGG pathway mepi00561
Organism: Macrococcus epidermidis (Prokaryotes > Bacteria > Bacilli > Macrococcus)
Projected from a reference pathway through KEGG orthologs, so not all of it need apply to this organism.
Only part of this genome's gene assignments is listed here.
Class: Metabolism > Lipid metabolism

Acylglycerol degradation (module M00098, partly present):
Step 1: Triacylglycerol => 1,2-Diacyl-sn-glycerol. Triacylglycerol + H2O <=> 1,2-Diacyl-sn-glycerol + Fatty acid (R02250, EC 3.1.1.3). Catalysed by triacylglycerol lipase: KFV12_05495.
Step 2: 1,2-Diacyl-sn-glycerol => 1-Acylglycerol. 1,2-Diacyl-sn-glycerol + H2O <=> 1-Acylglycerol + Fatty acid (R02687, EC 3.1.1.3). Catalysed by triacylglycerol lipase: KFV12_05495.
Step 3: 1-Acylglycerol => Glycerol. Reaction R01351.

Further reactions:
* 1-Acyl-sn-glycerol 3-phosphate => Phosphatidate. Phosphatidate + CoA <=> 1-Acyl-sn-glycerol 3-phosphate + Acyl-CoA (R02241, EC 2.3.1.51). Catalysed by 1-acyl-sn-glycerol-3-phosphate acyltransferase: KFV12_07370, KFV12_09440.
* Glycerol => sn-Glycerol 3-phosphate. ATP + Glycerol <=> ADP + sn-Glycerol 3-phosphate (R00847, EC 2.7.1.30). Catalysed by glycerol kinase: glpK (KFV12_06345).
* Acyl phosphate + sn-Glycerol 3-phosphate => 1-Acyl-sn-glycerol 3-phosphate. Acyl phosphate + sn-Glycerol 3-phosphate <=> 1-Acyl-sn-glycerol 3-phosphate + Orthophosphate (R12241, EC 2.3.1.275). Catalysed by acyl phosphate:glycerol-3-phosphate acyltransferase: plsY (KFV12_06620).
* 1,2-Diacyl-sn-glycerol => Phosphatidate. ATP + 1,2-Diacyl-sn-glycerol <=> ADP + Phosphatidate (R02240, EC 2.7.1.107). Catalysed by diacylglycerol kinase (ATP): KFV12_10870.
* 1,2-Diacyl-sn-glycerol => 3-D-Glucosyl-1,2-diacylglycerol. UDP-glucose + 1,2-Diacyl-sn-glycerol <=> UDP + 3-D-Glucosyl-1,2-diacylglycerol (R02689, EC 2.4.1.315). Catalysed by processive 1,2-diacylglycerol beta-glucosyltransferase: KFV12_04690.
* 3-D-Glucosyl-1,2-diacylglycerol => Diglucosyldiacylglycerol. 3-D-Glucosyl-1,2-diacylglycerol + UDP-glucose <=> Diglucosyldiacylglycerol + UDP (R04377, EC 2.4.1.315). Catalysed by processive 1,2-diacylglycerol beta-glucosyltransferase: KFV12_04690.
* Diglucosyldiacylglycerol => Glycerophosphoglycoglycerolipid. Phosphatidylglycerol + Diglucosyldiacylglycerol <=> 1,2-Diacyl-sn-glycerol + Glycerophosphoglycoglycerolipid (R05081, EC 2.7.8.20). Catalysed by lipoteichoic acid synthase: ltaS (KFV12_03705).
* alpha-Kojibiosyldiacylglycerol => Glycerophosphoglycoglycerolipid. Phosphatidylglycerol + alpha-Kojibiosyldiacylglycerol <=> 1,2-Diacyl-sn-glycerol + Glycerophosphoglycoglycerolipid (R10849, EC 2.7.8.20). Catalysed by lipoteichoic acid synthase: ltaS.
* D-Glyceraldehyde <=> D-Glycerate. D-Glyceraldehyde + NAD+ + H2O <=> D-Glycerate + NADH + H+ (R01752, EC 1.2.1.3). Catalysed by aldehyde dehydrogenase (NAD+): KFV12_03205.
* D-Glycerate => 2-Phospho-D-glycerate. D-Glycerate + ATP <=> 2-Phospho-D-glycerate + ADP (R08572, EC 2.7.1.165). Catalysed by glycerate 2-kinase: KFV12_02710, KFV12_03830.
* Acyl-[acyl-carrier protein] => Acyl phosphate. Acyl-[acyl-carrier protein] + Orthophosphate <=> Acyl phosphate + Acyl-carrier protein (R12240, EC 2.3.1.274). Catalysed by phosphate acyltransferase: plsX (KFV12_05870).
